mannitol biosynthesis

Organism: Ostreococcus lucimarinus
Source: OlucimarinusCyc enzyme list, placed on PMN pathways by enzyme name (computationally predicted pathway/genome database)

Identifier: PWY-3881
Pathway class: Alditol Biosynthesis
Evidence in the reference record: computational

Summary (from the reference record of this pathway):
Mannitol, a six carbon polyol, is the most widely distributed sugar alcohol in nature and has been reported in more than 100 species of vascular plants. Mannitol is known as a 'compatible solute' because its accumulation does not interfere with normal metabolism. High compatible solute concentrations prevent loss of water or balance salt accumulation; however protection may also occur at concentrations too low for significant osmotic effects. It has been suggested that sugar alcohols, because of their water-like hydroxyl groups, may mimic the structure of water and maintain an artificial sphere of hydration around macromolecules. They have also been postulated as scavengers of activated oxygen species preventing peroxidation of lipids and resulting cell damage. In plants, mannitol comprises a significant portion of the soluble carbohydrates in many species. Mannitol synthesis occurs simultaneously with either sucrose synthesis or with raffinose saccharide synthesis. To date no plants have been found that only produce mannitol. Mannitol is a major photosynthetic product and form of transportable carbohydrate comprising 10 to 60% of the soluble carbohydrates. Additionally, mannitol-producing plants exhibit a high degree of salt tolerance. In higher plants, mannitol biosynthesis occurs via the isomerization of fructose-6-phosphate to mannose-6-phosphate which is in turn converted to mannitol-1-phosphate by the NADPH-dependent mannose-6-phosphate reductase, M6PR. The final step of conversion of mannitol-1-phosphate to mannitol is irreversible. Interestingly, transgenic Arabidopsis plants overexpressing Apium graveolens M6PR were shown to produce mannitol but also a mannitol-derivative: 1-O-β-D-glucopyranosyl-D-mannitol (GPM), one of two constituents of the industrial sweetener isomalt. Incidentally, these transgenic plants were also shown to have increased salt-tolerance without any observed phenotypical defects.

Reaction steps:
1. β-D-fructofuranose 6-phosphate <=> D-mannopyranose 6-phosphate (EC 5.3.1.8; MANNPISOM-RXN)
   enzyme: mannose-6-phosphate isomerase, encoded by GWEUK.2.248.1
2. D-mannopyranose 6-phosphate + NADPH + H+ => NADP+ + D-mannitol 1-phosphate (EC 1.1.1.224; MANNOSE-6-PHOSPHATE-6-REDUCTASE-RXN)
   no enzyme is linked to this step in the database
3. H2O + D-mannitol 1-phosphate => phosphate + D-mannitol (EC 3.1.3.22; MANNITOL-1-PHOSPHATASE-RXN)
   enzyme: mannitol-1-phosphatase, encoded by GWEUK.1.497.1

Genes (2): GWEUK.2.248.1, GWEUK.1.497.1
